Organism: Nitrosomonas europaea ATCC 19718. Proteins placed by automatic annotation (unreviewed entries).

Sub-pathway: N(2)-acetyl-L-ornithine from L-glutamate
Step 1 of 4: amino-acid N-acetyltransferase (EC 2.3.1.1). Genes: argA (NE0778, Q81ZV0)
  L-glutamate + acetyl-CoA = N-acetyl-L-glutamate + CoA + H(+) [RHEA:24292]

Sub-pathway: carbamoyl phosphate from bicarbonate
Step 1 of 1: carbamoyl-phosphate synthase (glutamine-hydrolyzing) (EC 6.3.5.5). Genes: carA (NE1662, Q82U46)
  hydrogencarbonate + L-glutamine + 2 ATP + H2O = carbamoyl phosphate + L-glutamate + 2 ADP + phosphate + 2 H(+) [RHEA:18633]
  L-glutamine + H2O = L-glutamate + NH4(+) [RHEA:15889]
Step 1 of 1: carbamoyl-phosphate synthase (glutamine-hydrolyzing) (EC 6.3.5.5); carbamoyl-phosphate synthase (ammonia) (EC 6.3.4.16). Genes: carB (NE1661, Q820K6)
  hydrogencarbonate + L-glutamine + 2 ATP + H2O = carbamoyl phosphate + L-glutamate + 2 ADP + phosphate + 2 H(+) [RHEA:18633]
  hydrogencarbonate + NH4(+) + 2 ATP = carbamoyl phosphate + 2 ADP + phosphate + 2 H(+) [RHEA:18029]

Pathway: L-arginine biosynthesis (amino-acid biosynthesis) in Nitrosomonas europaea ATCC 19718.
